RNA processing > RNA modification > thiolation > CTU1-URM1 pathway > CTU1-CTU2 tRNA thiouridylase complex
Quercus lobata, MapMan bin assignment (PLAZA 5.0)

Identifier: 16.5.5.1.4
Parent bin: RNA processing > RNA modification > thiolation > CTU1-URM1 pathway
Child terms with annotated genes: RNA processing > RNA modification > thiolation > CTU1-URM1 pathway > CTU1-CTU2 tRNA thiouridylase complex > component CTU1 (1); RNA processing > RNA modification > thiolation > CTU1-URM1 pathway > CTU1-CTU2 tRNA thiouridylase complex > component CTU2 (2)

RNA processing > RNA modification > thiolation > CTU1-URM1 pathway > CTU1-CTU2 tRNA thiouridylase complex > component CTU1 (1):
- NCS6

RNA processing > RNA modification > thiolation > CTU1-URM1 pathway > CTU1-CTU2 tRNA thiouridylase complex > component CTU2 (2):
- QL07p000522
- QL07p000555
